Arginine and proline metabolism - Oenococcus sicerae
KEGG pathway osi00330
Organism: Oenococcus sicerae (Prokaryotes > Bacteria > Bacilli > Oenococcus)
The steps and any description are KEGG's general ones. This genome's genes are matched to them by orthology.
Class: Metabolism > Amino acid metabolism

## Proline biosynthesis, glutamate => proline (module M00015, complete in this genome)
Step 1: L-Glutamate => L-Glutamyl 5-phosphate. ATP + L-Glutamate <=> ADP + L-Glutamyl 5-phosphate (R00239, EC 2.7.2.11). Catalysed by glutamate 5-kinase: proB (DLJ48_07570).
Step 2: L-Glutamyl 5-phosphate => L-Glutamate 5-semialdehyde. L-Glutamate 5-semialdehyde + Orthophosphate + NADP+ <=> L-Glutamyl 5-phosphate + NADPH + H+ (R03313, EC 1.2.1.41). Catalysed by glutamate-5-semialdehyde dehydrogenase: DLJ48_07575.
Step 3: L-Glutamate 5-semialdehyde <=> (S)-1-Pyrroline-5-carboxylate. L-Glutamate 5-semialdehyde <=> (S)-1-Pyrroline-5-carboxylate + H2O (R03314). Non-enzymatic.
Step 4: (S)-1-Pyrroline-5-carboxylate <=> L-Proline. L-Proline + NADP+ <=> (S)-1-Pyrroline-5-carboxylate + NADPH + H+ (R01251, EC 1.5.1.2). Catalysed by pyrroline-5-carboxylate reductase: proC (DLJ48_07565).

## Further reactions
- (S)-1-Pyrroline-5-carboxylate <=> L-Proline. L-Proline + NAD+ <=> (S)-1-Pyrroline-5-carboxylate + NADH + H+ (R01248, EC 1.5.1.2). Catalysed by pyrroline-5-carboxylate reductase: proC.
- Putrescine => N-Acetylputrescine. Acetyl-CoA + Putrescine <=> CoA + N-Acetylputrescine (R01154, EC 2.3.1.57). Catalysed by diamine N-acetyltransferase: DLJ48_06215.
- L-1-Pyrroline-3-hydroxy-5-carboxylate => Hydroxyproline. Hydroxyproline + NAD+ <=> L-1-Pyrroline-3-hydroxy-5-carboxylate + NADH + H+ (R03291, EC 1.5.1.2). Catalysed by pyrroline-5-carboxylate reductase: proC.
- L-1-Pyrroline-3-hydroxy-5-carboxylate => Hydroxyproline. Hydroxyproline + NADP+ <=> L-1-Pyrroline-3-hydroxy-5-carboxylate + NADPH + H+ (R03293, EC 1.5.1.2). Catalysed by pyrroline-5-carboxylate reductase: proC.
- Peptide => L-Proline. Peptide + H2O <=> L-Proline + Peptide (R00135, EC 3.4.11.5). Catalysed by proline iminopeptidase: DLJ48_04295, DLJ48_05505, DLJ48_08080.

## Compounds on the reference map, across all species
Peptide; S-Adenosyl-L-methionine; Pyruvate; L-Glutamate; Glyoxylate; L-Arginine; L-Ornithine; Urea; Putrescine; L-Proline; Agmatine; Sarcosine; p-Coumaroyl-CoA; Creatine; Spermidine; 4-Aminobutanoate; Feruloyl-CoA; 5-Aminopentanoate; N-Carbamoylputrescine; L-Aspartate 4-semialdehyde; Nitric oxide; 4-Aminobutyraldehyde; Guanidinoacetate; Spermine; D-Proline; Creatinine; Homocarnosine; 1,3-Diaminopropane; 4-Guanidinobutanoate; N-Carbamoylsarcosine; 5-Amino-2-oxopentanoic acid; S-Adenosylmethioninamine; Hydroxyproline; L-Glutamate 5-semialdehyde; N-Acetyl-L-glutamate 5-semialdehyde; Nopaline; Phosphocreatine; N-Methylhydantoin; 4-Guanidinobutanal; N-Acetylputrescine; 4-Acetamidobutanoate; 4-Guanidinobutanamide; Phosphoguanidinoacetate; L-Glutamyl 5-phosphate; N2-Succinyl-L-arginine; Norspermidine; N2-Succinyl-L-ornithine; 1-Pyrroline-2-carboxylate; 5-Guanidino-2-oxopentanoate; (S)-1-Pyrroline-5-carboxylate; Octopine; L-1-Pyrroline-3-hydroxy-5-carboxylate; trans-3-Hydroxy-L-proline; N-Succinyl-L-glutamate; N-Succinyl-L-glutamate 5-semialdehyde; N(omega)-Hydroxyarginine; N4-Acetylaminobutanal; L-4-Hydroxyglutamate semialdehyde; L-Arginine phosphate; (4R)-4-Hydroxy-2-oxoglutarate; L-erythro-4-Hydroxyglutamate; Feruloylputrescine; gamma-L-Glutamylputrescine; gamma-Glutamyl-gamma-aminobutyraldehyde; 4-(L-gamma-Glutamylamino)butanoate; Carboxyspermidine; Carboxynorspermidine; p-Coumaroylputrescine; cis-3-Hydroxy-L-proline; N1-(3-Aminopropyl)agmatine; N1-[(S)-3-amino-3-carboxypropyl]agmatine

## Modules complete in this genome
- Proline biosynthesis, glutamate => proline (M00015)

## Related pathways
- Citrate cycle (TCA cycle); Arginine biosynthesis; Alanine, aspartate and glutamate metabolism; Glycine, serine and threonine metabolism; Cysteine and methionine metabolism; Lysine degradation; D-Amino acid metabolism; Glutathione metabolism; Glyoxylate and dicarboxylate metabolism; Butanoate metabolism; Pantothenate and CoA biosynthesis
